AGORA2 Clostridium isatidis DSM 15098: Terpenoid backbone biosynthesis
Organism: Clostridium isatidis DSM 15098
14 reactions and 9 genes.

1. 1-deoxy-D-xylulose 5-phosphate synthase, EC 4.1.3.37
   Glyceraldehyde 3-phosphate + H+ + Pyruvate -> CO2 + 1-deoxy-D-xylulose 5-phosphate  (cytosol)
   Genes: Clostridium_isatidis_DSM_15098__.RAST.CDS.830

2. 1-deoxy-D-xylulose reductoisomerase, reversible, EC 1.1.1.267
   1-deoxy-D-xylulose 5-phosphate + H+ + NADPH <-> 2-C-methyl-D-erythritol 4-phosphate + NADP+  (cytosol)
   Genes: Clostridium_isatidis_DSM_15098__.RAST.CDS.1097

3. 2-C-methyl-D-erythritol 4-phosphate cytidylyltransferase, EC 2.7.7.60
   2-C-methyl-D-erythritol 4-phosphate + CTP + H+ -> 4-(cytidine 5-diphospho)-2-C-methyl-D-erythritol + Diphosphate  (cytosol)
   Genes: Clostridium_isatidis_DSM_15098__.RAST.CDS.203

4. 4-(cytidine 5-diphospho)-2-C-methyl-D-erythritol kinase, EC 2.7.1.148
   4-(cytidine 5-diphospho)-2-C-methyl-D-erythritol + ATP -> 2-phospho-4-(cytidine 5-diphospho)-2-C-methyl-D-erythritol + ADP + H+  (cytosol)
   Genes: Clostridium_isatidis_DSM_15098__.RAST.CDS.2349

5. 2-C-methyl-D-erythritol 2,4-cyclodiphosphate synthase, EC 4.6.1.12
   2-phospho-4-(cytidine 5-diphospho)-2-C-methyl-D-erythritol -> 2-C-methyl-D-erythritol 2,4-cyclodiphosphate + CMP  (cytosol)
   Genes: Clostridium_isatidis_DSM_15098__.RAST.CDS.342

6. 2C-methyl-D-erythritol 2,4 cyclodiphosphate dehydratase, EC 1.17.7.1
   2-C-methyl-D-erythritol 2,4-cyclodiphosphate + NADH -> 1-hydroxy-2-methyl-2-(E)-butenyl 4-diphosphate + H2O + NAD+  (cytosol)
   Genes: Clostridium_isatidis_DSM_15098__.RAST.CDS.1095

7. 1-hydroxy-2-methyl-2-(E)-butenyl 4-diphosphate reductase (dmpp), EC 1.17.1.2
   1-hydroxy-2-methyl-2-(E)-butenyl 4-diphosphate + H+ + NADH -> Dimethylallyl diphosphate + H2O + NAD+  (cytosol)
   Genes: Clostridium_isatidis_DSM_15098__.RAST.CDS.864

8. 4-hydroxy-3-methylbut-2-enyl diphosphate reductase (NADP), reversible, EC 1.17.1.2
   1-hydroxy-2-methyl-2-(E)-butenyl 4-diphosphate + H+ + NADPH <-> Dimethylallyl diphosphate + H2O + NADP+  (cytosol)
   Genes: Clostridium_isatidis_DSM_15098__.RAST.CDS.864

9. 1-hydroxy-2-methyl-2-(E)-butenyl 4-diphosphate reductase (ipdp), EC 1.17.1.2
   1-hydroxy-2-methyl-2-(E)-butenyl 4-diphosphate + H+ + NADH -> H2O + Isopentenyl diphosphate + NAD+  (cytosol)
   Genes: Clostridium_isatidis_DSM_15098__.RAST.CDS.864

10. geranylgeranyltranstransferase, EC 2.5.1.81
   2-trans,6-trans,10-trans-geranylgeranyl diphosphate(3-) + Isopentenyl diphosphate -> all-trans-Pentaprenyl diphosphate + Diphosphate  (cytosol)
   Genes: Clostridium_isatidis_DSM_15098__.RAST.CDS.2362 or Clostridium_isatidis_DSM_15098__.RAST.CDS.2363

11. trans-pentaprenyltranstransferase, EC 2.5.1.90
   Isopentenyl diphosphate + all-trans-Pentaprenyl diphosphate -> all-trans-Hexaprenyl diphosphate + Diphosphate  (cytosol)
   Genes: Clostridium_isatidis_DSM_15098__.RAST.CDS.2362 or Clostridium_isatidis_DSM_15098__.RAST.CDS.2363

12. trans-hexaprenyltranstransferase, EC 2.5.1.30
   all-trans-Hexaprenyl diphosphate + Isopentenyl diphosphate -> all-trans-Heptaprenyl diphosphate + Diphosphate  (cytosol)
   Genes: Clostridium_isatidis_DSM_15098__.RAST.CDS.2362 and Clostridium_isatidis_DSM_15098__.RAST.CDS.2363

13. all-trans-Heptaprenyltransferase, EC 2.5.1.90
   all-trans-Heptaprenyl diphosphate + Isopentenyl diphosphate -> all-trans-Octaprenyl diphosphate + Diphosphate  (cytosol)

14. isopentenyl-diphosphateNAD(P)+ oxidoreductase, EC 1.17.1.2
   1-hydroxy-2-methyl-2-(E)-butenyl 4-diphosphate + H+ + NADPH -> H2O + Isopentenyl diphosphate + NADP+  (cytosol)
   Genes: Clostridium_isatidis_DSM_15098__.RAST.CDS.864

Genes: Clostridium_isatidis_DSM_15098__.RAST.CDS.2349, Clostridium_isatidis_DSM_15098__.RAST.CDS.864, Clostridium_isatidis_DSM_15098__.RAST.CDS.1097, Clostridium_isatidis_DSM_15098__.RAST.CDS.830, Clostridium_isatidis_DSM_15098__.RAST.CDS.2362, Clostridium_isatidis_DSM_15098__.RAST.CDS.2363, Clostridium_isatidis_DSM_15098__.RAST.CDS.1095, Clostridium_isatidis_DSM_15098__.RAST.CDS.342, Clostridium_isatidis_DSM_15098__.RAST.CDS.203